# Glycolysis / Gluconeogenesis - Thermodesulfomicrobium sp. WS
KEGG pathway thew00010
Organism: Thermodesulfomicrobium sp. WS (Prokaryotes > Bacteria > Thermodesulfobacteriota > Thermodesulfomicrobium)
The steps and any description are KEGG's general ones. This genome's genes are matched to them by orthology.
Class: Metabolism > Carbohydrate metabolism

[Glycolysis, core module involving three-carbon compounds (module M00002, complete in this genome)]
(1) Glycerone phosphate <=> D-Glyceraldehyde 3-phosphate. D-Glyceraldehyde 3-phosphate <=> Glycerone phosphate (R01015, EC 5.3.1.1). Catalysed by triosephosphate isomerase (TIM): tpiA (TDMWS_14140).
(2) D-Glyceraldehyde 3-phosphate <=> 3-Phospho-D-glyceroyl phosphate. D-Glyceraldehyde 3-phosphate + Orthophosphate + NAD+ <=> 3-Phospho-D-glyceroyl phosphate + NADH + H+ (R01061, EC 1.2.1.12). Catalysed by glyceraldehyde 3-phosphate dehydrogenase (phosphorylating): gap-2 (TDMWS_07090), gap-1 (TDMWS_08800).
(3) 3-Phospho-D-glyceroyl phosphate <=> 3-Phospho-D-glycerate. ATP + 3-Phospho-D-glycerate <=> ADP + 3-Phospho-D-glyceroyl phosphate (R01512, EC 2.7.2.3). Catalysed by phosphoglycerate kinase: pgk (TDMWS_14150).
(4) 3-Phospho-D-glycerate <=> 2-Phospho-D-glycerate. 2-Phospho-D-glycerate <=> 3-Phospho-D-glycerate (R01518, EC 5.4.2.11, 5.4.2.12). Catalysed by 2,3-bisphosphoglycerate-dependent phosphoglycerate mutase: gpmA (TDMWS_02410); 2,3-bisphosphoglycerate-independent phosphoglycerate mutase: apgM (TDMWS_12000).
(5) 2-Phospho-D-glycerate <=> Phosphoenolpyruvate. 2-Phospho-D-glycerate <=> Phosphoenolpyruvate + H2O (R00658, EC 4.2.1.11). Catalysed by enolase 1/2/3: eno (TDMWS_00380).
(6) Phosphoenolpyruvate => Pyruvate. ATP + Pyruvate <=> ADP + Phosphoenolpyruvate (R00200, EC 2.7.1.40). Catalysed by pyruvate kinase: pyk (TDMWS_06280).

[Glycolysis (Embden-Meyerhof pathway), glucose => pyruvate (module M00001, partly present)]
(1) alpha-D-Glucose => alpha-D-Glucose 6-phosphate. Reaction R01786 or R02189 or R09085. No gene is listed for this step.
(2) alpha-D-Glucose 6-phosphate <=> D-Fructose 6-phosphate (R13199, EC 5.3.1.9). Catalysed by glucose-6-phosphate isomerase: pgi (TDMWS_06560).
(3) D-Fructose 6-phosphate => D-Fructose 1,6-bisphosphate. ATP + D-Fructose 6-phosphate <=> ADP + D-Fructose 1,6-bisphosphate (R00756, EC 2.7.1.11). Catalysed by 6-phosphofructokinase 1: pfkA (TDMWS_07620).
(4) D-Fructose 1,6-bisphosphate <=> Glycerone phosphate + D-Glyceraldehyde 3-phosphate (R01068, EC 4.1.2.13). Catalysed by fructose-bisphosphate aldolase, class II: fba (TDMWS_07080); fructose-bisphosphate aldolase / 2-amino-3,7-dideoxy-D-threo-hept-6-ulosonate synthase: aroA' (TDMWS_00170), TDMWS_03230.
(5) Glycerone phosphate <=> D-Glyceraldehyde 3-phosphate. Reaction R01015 (tpiA), as in step 1 of module M00002.
(6) D-Glyceraldehyde 3-phosphate <=> 3-Phospho-D-glyceroyl phosphate. Reaction R01061 (gap-2, gap-1), as in step 2 of module M00002.
(7) 3-Phospho-D-glyceroyl phosphate <=> 3-Phospho-D-glycerate. Reaction R01512 (pgk), as in step 3 of module M00002.
(8) 3-Phospho-D-glycerate <=> 2-Phospho-D-glycerate. Reaction R01518 (gpmA, apgM), as in step 4 of module M00002.
(9) 2-Phospho-D-glycerate <=> Phosphoenolpyruvate. Reaction R00658 (eno), as in step 5 of module M00002.
(10) Phosphoenolpyruvate => Pyruvate. Reaction R00200 (pyk), as in step 6 of module M00002.

[Further reactions]
* D-Fructose 1,6-bisphosphate => D-Fructose 6-phosphate. D-Fructose 1,6-bisphosphate + H2O <=> D-Fructose 6-phosphate + Orthophosphate (R00762, EC 3.1.3.11). Catalysed by fructose-1,6-bisphosphatase II: glpX (TDMWS_14570); fructose-1,6-bisphosphatase I: fbp (TDMWS_11160).
* Pyruvate <=> Acetyl-CoA. 2 Reduced ferredoxin + Acetyl-CoA + CO2 + 2 H+ <=> 2 Oxidized ferredoxin + Pyruvate + CoA (R01196, EC 1.2.7.1, 1.2.7.11). Catalysed by 2-oxoglutarate/2-oxoacid ferredoxin oxidoreductase subunit alpha: TDMWS_07040, porA (TDMWS_14120), TDMWS_19300; 2-oxoglutarate/2-oxoacid ferredoxin oxidoreductase subunit beta: TDMWS_07050, porB (TDMWS_14110), TDMWS_19310; pyruvate-ferredoxin/flavodoxin oxidoreductase: poR (TDMWS_16330).
* Enzyme N6-(dihydrolipoyl)lysine <=> Enzyme N6-(lipoyl)lysine. Enzyme N6-(dihydrolipoyl)lysine + NAD+ <=> Enzyme N6-(lipoyl)lysine + NADH + H+ (R07618, EC 1.8.1.4). Catalysed by dihydrolipoyl dehydrogenase: lpdA (TDMWS_09080).
* alpha-D-Glucose 6-phosphate <=> beta-D-Glucose 6-phosphate (R02739, EC 5.3.1.9). Catalysed by glucose-6-phosphate isomerase: pgi.
* alpha-D-Glucose 6-phosphate <=> beta-D-Fructose 6-phosphate (R02740, EC 5.3.1.9). Catalysed by glucose-6-phosphate isomerase: pgi.
* Pyruvate <=> Phosphoenolpyruvate. ATP + Pyruvate + H2O <=> AMP + Phosphoenolpyruvate + Orthophosphate (R00199, EC 2.7.9.2). Catalysed by pyruvate, water dikinase: TDMWS_13110, TDMWS_14170, TDMWS_18990.
* Acetate => Acetyl-CoA. ATP + Acetate + CoA <=> AMP + Diphosphate + Acetyl-CoA (R00235, EC 6.2.1.1). Catalysed by acetyl-CoA synthetase: acs (TDMWS_03500), TDMWS_12410, acsA (TDMWS_13450).
* Ethanol <=> Acetaldehyde. Ethanol + NAD+ <=> Acetaldehyde + NADH + H+ (R00754, EC 1.1.1.1). Catalysed by alcohol dehydrogenase: TDMWS_21190; alcohol dehydrogenase: TDMWS_21180.
* D-Glucose 1-phosphate <=> alpha-D-Glucose 6-phosphate (R00959, EC 5.4.2.2). Catalysed by phosphoglucomutase: pgm (TDMWS_16040).

[Modules complete in this genome]
* Glycolysis, core module involving three-carbon compounds (M00002)
* Pyruvate oxidation, pyruvate => acetyl-CoA (M00307)
